UMP biosynthesis via salvage pathway in Gossypium trilobum

Class: Pyrimidine metabolism. Proteins placed by automatic annotation (unreviewed entries).

Sub-pathway: UMP from uridine
Step 1 of 1: uridine/cytidine kinase (EC 2.7.1.48). Genes: Gotri_021656 (A0A7J9DDH4), Gotri_022302 (A0A7J9DFE7), Gotri_027609 (A0A7J9FSV8)
  uridine + ATP = UMP + ADP + H(+) [RHEA:16825]
  cytidine + ATP = CMP + ADP + H(+) [RHEA:24674]
Step 1 of 1: uridine/cytidine kinase (EC 2.7.1.48). Genes: Gotri_021656 (A0A7J9DDA2), Gotri_011869 (A0A7J9EV99), Gotri_003745 (A0A7J9F4I1), Gotri_002381 (A0A7J9F829), Gotri_027609 (A0A7J9FTX5)
  cytidine + ATP = CMP + ADP + H(+) [RHEA:24674]
  uridine + ATP = UMP + ADP + H(+) [RHEA:16825]

Not placed at a step:
Other members. Genes: Gotri_022302 (A0A7J9DF66)
